AGORA2 Bacillus sp 7 6 55CFAA CT2: Ubiquinone and other terpenoid-quinone biosynthesis
Organism: Bacillus sp 7 6 55CFAA CT2
20 reactions and 9 genes.

1. S-adenosylmethione:2-demthylmenaquinone methyltransferase (menaquinone 8)
   2-Demethylmenaquinone 8 + S-Adenosyl-L-methionine => S-Adenosyl-L-homocysteine + H+ + Menaquinone 8  (cytosol)
   Genes: HMPREF1014_RS08085 or HMPREF1014_RS26160

2. 2-heptaprenyl-1,4-naphthoquinone methyltransferase (EC 2.1.1.163), EC 2.1.1.-
   S-Adenosyl-L-methionine + Demethylphylloquinone <=> S-Adenosyl-L-homocysteine + H+ + phylloquinone  (cytosol)
   Genes: HMPREF1014_RS26160 or HMPREF1014_RS08085

3. Chorismate pyruvate lyase, EC 4.1.3.40
   chorismate => 4-hydroxybenzoate + Pyruvate  (cytosol)

4. Hydroxybenzoate octaprenyltransferase, EC 2.5.1.39
   4-hydroxybenzoate + all-trans-Octaprenyl diphosphate => 3-Octaprenyl-4-hydroxybenzoate + Diphosphate  (cytosol)

5. Octaprenyl-hydroxybenzoate decarboxylase, EC 4.1.1.-
   3-Octaprenyl-4-hydroxybenzoate + H+ => 2-Octaprenylphenol + CO2  (cytosol)

6. 2-Octaprenylphenol hydroxylase (anaerobic)
   2-Octaprenylphenol + 2 ATP + 3 H2O + NAD+ => 2-Octaprenyl-6-hydroxyphenol + 2 ADP + 3 H+ + NADH + 2 phosphate  (cytosol)

7. 2-octaprenyl-6-hydroxyphenol methylase, EC 2.1.1.222, 2.1.1.64
   2-Octaprenyl-6-hydroxyphenol + S-Adenosyl-L-methionine => 2-Octaprenyl-6-methoxyphenol + S-Adenosyl-L-homocysteine + H+  (cytosol)

8. 2-octaprenyl-6-methoxyphenol hydroxylase (anaerobic), EC 1.14.13.-
   2-Octaprenyl-6-methoxyphenol + 2 ATP + 3 H2O + NAD+ => 2-Octaprenyl-6-methoxy-1,4-benzoquinol + 2 ADP + 3 H+ + NADH + 2 phosphate  (cytosol)

9. 2-Octaprenyl-6-methoxy-benzoquinol methylase, EC 2.1.1.201
   2-Octaprenyl-6-methoxy-1,4-benzoquinol + S-Adenosyl-L-methionine => 2-Octaprenyl-3-methyl-6-methoxy- 1,4-benzoquinol + S-Adenosyl-L-homocysteine + H+  (cytosol)

10. 2-Octaprenyl-3-methyl-6-methoxy-1,4-benzoquinol hydroxylase (anaerobic), EC 1.14.13.-
   2-Octaprenyl-3-methyl-6-methoxy- 1,4-benzoquinol + 2 ATP + 3 H2O + NAD+ => 2-Octaprenyl-3-methyl-5-hydroxy-6-methoxy-1,4-benzoquinol + 2 ADP + 3 H+ + NADH + 2 phosphate  (cytosol)

11. 3-Dimethylubiquinonol 3-methyltransferase, EC 2.1.1.64
   2-Octaprenyl-3-methyl-5-hydroxy-6-methoxy-1,4-benzoquinol + S-Adenosyl-L-methionine => S-Adenosyl-L-homocysteine + H+ + Ubiquinol-8  (cytosol)

12. isochorismate synthase, EC 5.4.99.6
   chorismate <=> Isochorismate  (cytosol)
   Genes: HMPREF1014_RS00160 or HMPREF1014_RS11585 or HMPREF1014_RS00160

13. 2-succinyl-5-enolpyruvyl-6-hydroxy-3-cyclohexene-1-carboxylic-acid synthase, EC 2.2.1.9
   2-Oxoglutarate + H+ + Isochorismate => 2-Succinyl-5-enolpyruvyl-6-hydroxy-3-cyclohexene-1-carboxylate + CO2  (cytosol)
   Genes: HMPREF1014_RS00165

14. 2-succinyl-6-hydroxy-2,4-cyclohexadiene-1-carboxylate synthase, EC 4.2.99.20
   2-Succinyl-5-enolpyruvyl-6-hydroxy-3-cyclohexene-1-carboxylate => 2-Succinyl-6-hydroxy-2,4-cyclohexadiene-1-carboxylate + Pyruvate  (cytosol)
   Genes: HMPREF1014_RS00170

15. O-succinylbenzoate-CoA synthase, EC 4.2.1.-
   2-Succinyl-6-hydroxy-2,4-cyclohexadiene-1-carboxylate => H2O + o-Succinylbenzoate  (cytosol)
   Genes: HMPREF1014_RS00195

16. o-succinylbenzoate-CoA ligase, EC 6.2.1.26
   ATP + CoA + o-Succinylbenzoate => AMP + Diphosphate + O-Succinylbenzoyl-CoA  (cytosol)
   Genes: HMPREF1014_RS00190

17. 1,4-dihydroxy-2-naphthoyl-CoA synthase
   H+ + O-Succinylbenzoyl-CoA => 1,4-Dihydroxy-2-naphthoyl-CoA + H2O  (cytosol)
   Genes: HMPREF1014_RS00175

18. naphthoate synthase, EC 4.1.3.36
   O-Succinylbenzoyl-CoA => CoA + 1,4-Dihydroxy-2-naphthoate  (cytosol)
   Genes: HMPREF1014_RS00175

19. 1,4-dihydroxy-2-naphthoate octaprenyltransferase, EC 2.5.1.74
   1,4-Dihydroxy-2-naphthoate + H+ + all-trans-Octaprenyl diphosphate => 2-Demethylmenaquinol 8 + CO2 + Diphosphate  (cytosol)

20. S-adenosylmethione:2-demthylmenaquinole methyltransferase (menaquinone 8), EC 2.1.1.163
   2-Demethylmenaquinol 8 + S-Adenosyl-L-methionine => S-Adenosyl-L-homocysteine + H+ + Menaquinol 8  (cytosol)